Pentose phosphate pathway in Alysiella crassa DSM 2578
Subsystem of EMBL GEMs Alysiella crassa DSM 2578, a genome-scale metabolic model of Alysiella crassa DSM 2578. It holds 12 reactions and 9 genes.
The model file names no subsystems; reactions are grouped by the subsystem or pathway that their identifiers have in BiGG, VMH, KEGG or MetaCyc, so a group may be only a fragment of its pathway.

- D-Glucose 6-phosphate + NADP+ ⇌ 6-phospho-D-glucono-1,5-lactone + H+ + NADPH in the cytosol. Glucose 6-phosphate dehydrogenase (EC 1.1.1.49), encoded by WP_034296636.1.
- 6-phospho-D-glucono-1,5-lactone + H2O → 6-Phospho-D-gluconate + H+ in the cytosol. 6-phosphogluconolactonase (EC 3.1.1.31), encoded by WP_034294863.1.
- 6-Phospho-D-gluconate → 2-Dehydro-3-deoxy-D-gluconate 6-phosphate + H2O in the cytosol. 6-phosphogluconate dehydratase (EC 4.2.1.12), encoded by WP_034292494.1.
- 2-Dehydro-3-deoxy-D-gluconate 6-phosphate → Glyceraldehyde 3-phosphate + Pyruvate in the cytosol. 2-dehydro-3-deoxy-phosphogluconate aldolase (EC 4.1.2.55), encoded by WP_034296578.1.
- Glyceraldehyde 3-phosphate + Sedoheptulose 7-phosphate ⇌ D-Erythrose 4-phosphate + D-Fructose 6-phosphate in the cytosol. Transaldolase (EC 2.2.1.2), encoded by WP_034292829.1.
- D-Erythrose 4-phosphate + D-Xylulose 5-phosphate ⇌ D-Fructose 6-phosphate + Glyceraldehyde 3-phosphate in the cytosol. Transketolase (EC 2.2.1.1), encoded by WP_034293516.1.
- Alpha-D-Ribose 5-phosphate + D-Xylulose 5-phosphate ⇌ Glyceraldehyde 3-phosphate + Sedoheptulose 7-phosphate in the cytosol. Transketolase (EC 2.2.1.1), encoded by WP_034293516.1.
- 6-Phospho-D-gluconate + NADP+ → CO2 + NADPH + D-Ribulose 5-phosphate in the cytosol. Phosphogluconate dehydrogenase (EC 1.1.1.44), encoded by WP_034292991.1.
- D-Ribulose 5-phosphate ⇌ D-Xylulose 5-phosphate in the cytosol. Ribulose 5-phosphate 3-epimerase (EC 5.1.3.1), encoded by WP_034291593.1.
- Alpha-D-Ribose 5-phosphate ⇌ D-Ribulose 5-phosphate in the cytosol. Ribose-5-phosphate isomerase (EC 5.3.1.6), encoded by WP_034293080.1.
- D-Glucose 6-phosphate ⇌ Beta D glucose 6 phosphate in the cytosol. Glucose 6 phosphate isomerase (EC 5.3.1.9), no gene assigned.
- NADP+ + Beta D glucose 6 phosphate → 6-phospho-D-glucono-1,5-lactone + H+ + NADPH in the cytosol. Beta-D-Glucose-6-phosphate NADP+ 1-oxoreductase (EC 1.1.1.49), encoded by WP_034296636.1.

Genes: WP_034296578.1, WP_034292494.1, WP_034296636.1, WP_034292991.1, WP_034294863.1, WP_034291593.1, WP_034293080.1, WP_034292829.1, WP_034293516.1